# RNA processing > RNA surveillance > exosome complex > EXO9 core complex

Organism: Ceratophyllum demersum
Source: MapMan bin assignment (PLAZA 5.0)

RNA processing > RNA surveillance > exosome complex > EXO9 core complex > component RRP40 (1):
CDE11G0116

RNA processing > RNA surveillance > exosome complex > EXO9 core complex > component RRP41 (1):
- CDE10G0991

RNA processing > RNA surveillance > exosome complex > EXO9 core complex > component RRP42 (1):
- CDE05G0385

RNA processing > RNA surveillance > exosome complex > EXO9 core complex > component RRP43 (1):
CDE04G2438

RNA processing > RNA surveillance > exosome complex > EXO9 core complex > component RRP45 (2):
CDE08G0930, CDE02G0539

RNA processing > RNA surveillance > exosome complex > EXO9 core complex > component RRP46 (1):
CDE02G3559

RNA processing > RNA surveillance > exosome complex > EXO9 core complex > component RRP4 (2):
CDE05G1996, CDE07G1085

RNA processing > RNA surveillance > exosome complex > EXO9 core complex > component CSL4 (2):
- CDE07G0101
- CDE08G0869

RNA processing > RNA surveillance > exosome complex > EXO9 core complex > component MTR3/RRP41L (2):
CDE03G0292, CDE04G2999

Identifier: 16.4.1.1
Parent bin: RNA processing > RNA surveillance > exosome complex
Child terms with annotated genes: RNA processing > RNA surveillance > exosome complex > EXO9 core complex > component RRP40 (1); RNA processing > RNA surveillance > exosome complex > EXO9 core complex > component RRP41 (1); RNA processing > RNA surveillance > exosome complex > EXO9 core complex > component RRP42 (1); RNA processing > RNA surveillance > exosome complex > EXO9 core complex > component RRP43 (1); RNA processing > RNA surveillance > exosome complex > EXO9 core complex > component RRP45 (2); RNA processing > RNA surveillance > exosome complex > EXO9 core complex > component RRP46 (1); RNA processing > RNA surveillance > exosome complex > EXO9 core complex > component RRP4 (2); RNA processing > RNA surveillance > exosome complex > EXO9 core complex > component CSL4 (2); RNA processing > RNA surveillance > exosome complex > EXO9 core complex > component MTR3/RRP41L (2)
